Entner-Doudoroff pathway in Alkalibacter rhizosphaerae ES005

Genome GCF_017352215.1 (Clostridia); 1 of 1 orthologous groups present.

- Eda, 2-keto-3-deoxy-6-phosphogluconate aldolase (COG0800; EC 4.1.2.14): J0B03_RS03760 (WP_207300533.1, 321 aa)
  2-dehydro-3-deoxy-6-phospho-D-gluconate = D-glyceraldehyde 3-phosphate + pyruvate
